# Lipid metabolism > fatty acid metabolism > plastidial fatty acid synthase (ptFAS) system > acyl carrier protein (ptACP)

Organism: Glycine max
Source: MapMan bin assignment (MapMan store resource 533)

Genes assigned to this bin (8):
LOC100306095, LOC100499916, LOC100500644, LOC100527378, LOC100784363, LOC100806925, LOC100813498, LOC100816225

Identifier: 5.1.4.1
Parent bin: Lipid metabolism > fatty acid metabolism > plastidial fatty acid synthase (ptFAS) system
